A KEGG organism pathway
Organism: Klebsiella africana (Prokaryotes > Bacteria > Enterobacteria > Klebsiella)
Derived from the reference map by orthology, which does not show that the pathway is active here.

Reactions
* 3-Oxo-OPC8-CoA => OPC6-CoA. OPC6-CoA + Acetyl-CoA <=> CoA + 3-Oxo-OPC8-CoA (R07891, EC 2.3.1.16). Catalysed by acetyl-CoA acyltransferase: fadI (LGL98_07130), fadA (LGL98_23970).
* 3-Oxo-OPC6-CoA => OPC4-CoA. OPC4-CoA + Acetyl-CoA <=> CoA + 3-Oxo-OPC6-CoA (R07895, EC 2.3.1.16). Catalysed by acetyl-CoA acyltransferase: fadI, fadA.
* 3-Oxo-OPC4-CoA => (+)-7-Isojasmonic acid CoA. (+)-7-Isojasmonic acid CoA + Acetyl-CoA <=> CoA + 3-Oxo-OPC4-CoA (R07899, EC 2.3.1.16). Catalysed by acetyl-CoA acyltransferase: fadI, fadA.
* Phosphatidylcholine => (9Z,12Z,15Z)-Octadecatrienoic acid. Phosphatidylcholine + H2O <=> 1-Acyl-sn-glycero-3-phosphocholine + (9Z,12Z,15Z)-Octadecatrienoic acid (R07859, EC 3.1.1.4). Catalysed by phospholipase A1/A2: pldA (LGL98_24085).
* Phosphatidylcholine => (9Z,12Z,15Z)-Octadecatrienoic acid. Phosphatidylcholine + H2O <=> 2-Acyl-sn-glycero-3-phosphocholine + (9Z,12Z,15Z)-Octadecatrienoic acid (R07860, EC 3.1.1.32). Catalysed by phospholipase A1/A2: pldA.

Name of this pathway: alpha-Linolenic acid metabolism - Klebsiella africana
KEGG pathway kar00592
Class: Metabolism > Lipid metabolism
